2804917.10 (emmamglass/ProbioticsAndWomensHealth): Pentose phosphate pathway
Organism: Corynebacterium pseudokroppenstedtii
16 reactions and 16 genes.
The model file names no subsystems; reactions are grouped by the subsystem or pathway that their identifiers have in BiGG, VMH, KEGG or MetaCyc, so a group may be only a fragment of its pathway.
Identifiers like ckp:ckrop_1426 are KEGG genes, often of other species, which seem to stand in for this genome's matching genes.

1. Phosphoglucomutase, EC 5.4.2.2, 5.4.2.7
   Ribose 1-phosphate ⇌ alpha-D-Ribose 5-phosphate  (cytosol)
   Genes: ckp:ckrop_1426 or salx:SALLE_v1c03860

2. Transketolase, EC 2.2.1.1
   D-Xylulose5-phosphate + alpha-D-Ribose 5-phosphate ⇌ Sedoheptulose7-phosphate + Glyceraldehyde3-phosphate  (cytosol)
   Genes: ckp:ckrop_0959

3. 2-Dehydro-3-Deoxy-D-Gluconate-6-Phosphate D-Glyceraldehyde-3-Phosphate-Lyase, EC 4.1.2.-, 4.1.2.14
   2-Keto-3-deoxy-6-phosphogluconate ⇌ Pyruvate + Glyceraldehyde3-phosphate  (cytosol)
   Genes: hsl:OE_1665R

4. 2-dehydro-3-deoxy-D-gluconate D-glyceraldehyde-lyase (pyruvate-forming), EC 4.1.2.-, 4.1.2.51
   2-keto-3-deoxygluconate ⇌ Pyruvate + D-Glyceraldehyde  (cytosol)
   Genes: hsl:OE_1665R

5. D-Fructose 6-phosphate:D-glyceraldehyde-3-phosphate glycolaldehyde transferase, EC 2.2.1.1
   D-Xylulose5-phosphate + D-Erythrose4-phosphate ⇌ Glyceraldehyde3-phosphate + 6-O-phosphonato-beta-D-fructofuranose  (cytosol)
   Genes: ckp:ckrop_0959

6. Transaldolase, EC 2.2.1.2
   Glyceraldehyde3-phosphate + Sedoheptulose7-phosphate ⇌ D-fructose-6-phosphate + D-Erythrose4-phosphate  (cytosol)
   Genes: ckp:ckrop_0960

7. ATP:(R)-glycerate 2-phosphotransferase, EC 2.7.1.-, 2.7.1.165, 2.7.1.31
   Glycerate + ATP ⇌ 2-Phospho-D-glycerate + ADP + H+  (cytosol)
   Genes: ckp:ckrop_0081

8. 6-phosphoglucose dehydrogenase, EC 1.1.1.49
   beta-D-Glucose 6-phosphate + NADP ⇌ NADPH + H+ + 6-phospho-D-glucono-1-5-lactone  (cytosol)
   Genes: ckp:ckrop_0961

9. 6-Phosphogluconolactonase, EC 3.1.1.31
   6-phospho-D-glucono-1-5-lactone + H2O ⇌ 6-Phospho-D-gluconate + H+  (cytosol)
   Genes: ckp:ckrop_0963

10. Phosphogluconate Dehydrogenase (Decarboxylating), EC 1.1.1.351, 1.1.1.44
   NADP + 6-Phospho-D-gluconate ⇌ D-Ribulose5-phosphate + NADPH + CO2  (cytosol)
   Genes: ckp:ckrop_0877 or snu:SPNA45_01674

11. 5-phosphoribose isomerase, EC 5.3.1.6
   ribose-5-phosphate ⇌ D-Ribulose5-phosphate  (cytosol)
   Genes: ckp:ckrop_1376

12. Erythrose-4-Phosphate Epimerase, EC 5.1.3.1
   D-Ribulose5-phosphate ⇌ D-Xylulose5-phosphate  (cytosol)
   Genes: ckp:ckrop_0979

13. Gluconokinase, EC 2.7.1.12
   GLCN + ATP ⇌ ADP + H+ + 6-Phospho-D-gluconate  (cytosol)
   Genes: ckp:ckrop_0168

14. Ribokinase, EC 2.7.1.15
   ATP + D-Ribose ⇌ ribose-5-phosphate + ADP + H+  (cytosol)
   Genes: pvl:AOB99_08105 or ckp:ckrop_1856

15. 5-phosphoribose pyrophosphorylase, EC 2.7.6.1
   ATP + ribose-5-phosphate ⇌ AMP + H+ + PRPP  (cytosol)
   Genes: ckp:ckrop_0545

16. Deoxyribokinase, EC 2.7.1.15
   deoxyribose-5-phosphate + ADP + H+ ⇌ Thyminose + ATP  (cytosol)
   Genes: pvl:AOB99_08105 or ckp:ckrop_1856